Organism: Symmachiella macrocystis. Proteins placed by automatic annotation (unreviewed entries).

Member: D-alanine--D-alanine ligase (EC 6.3.2.4). Genes: ddl (CA54_43950, A0A5C6BA53)
  2 D-alanine + ATP = D-alanyl-D-alanine + ADP + phosphate + H(+) [RHEA:11224]
Member: UDP-N-acetylmuramate dehydrogenase (EC 1.3.1.98). Genes: murB (CA54_43940, A0A5C6BFA0)
  UDP-N-acetyl-alpha-D-muramate + NADP(+) = UDP-N-acetyl-3-O-(1-carboxyvinyl)-alpha-D-glucosamine + NADPH + H(+) [RHEA:12248]
Member: UDP-N-acetylmuramoyl-L-alanine--D-glutamate ligase (EC 6.3.2.9). Genes: murD (CA54_11020, A0A5C6BME0)
  UDP-N-acetyl-alpha-D-muramoyl-L-alanine + D-glutamate + ATP = UDP-N-acetyl-alpha-D-muramoyl-L-alanyl-D-glutamate + ADP + phosphate + H(+) [RHEA:16429]
Member: UDP-N-acetylglucosamine 1-carboxyvinyltransferase (EC 2.5.1.7). Genes: murA (CA54_18100, A0A5C6BQR5)
  phosphoenolpyruvate + UDP-N-acetyl-alpha-D-glucosamine = UDP-N-acetyl-3-O-(1-carboxyvinyl)-alpha-D-glucosamine + phosphate [RHEA:18681]
Member: UDP-N-acetylmuramate--L-alanine ligase (EC 6.3.2.8). Genes: murC (CA54_43930, A0A5C6BAN8)
  UDP-N-acetyl-alpha-D-muramate + L-alanine + ATP = UDP-N-acetyl-alpha-D-muramoyl-L-alanine + ADP + phosphate + H(+) [RHEA:23372]
Member: UDP-N-acetylmuramoyl-L-alanyl-D-glutamate--2,6-diaminopimelate ligase (EC 6.3.2.13). Genes: murE (CA54_26360, A0A5C6BQW9)
  UDP-N-acetyl-alpha-D-muramoyl-L-alanyl-D-glutamate + meso-2,6-diaminopimelate + ATP = UDP-N-acetyl-alpha-D-muramoyl-L-alanyl-gamma-D-glutamyl-meso-2,6-diaminopimelate + ADP + phosphate + H(+) [RHEA:23676]
Member: UDP-N-acetylmuramoyl-tripeptide--D-alanyl-D-alanine ligase (EC 6.3.2.10). Genes: murF (CA54_26370, A0A5C6BQ33)
  D-alanyl-D-alanine + UDP-N-acetyl-alpha-D-muramoyl-L-alanyl-gamma-D-glutamyl-meso-2,6-diaminopimelate + ATP = UDP-N-acetyl-alpha-D-muramoyl-L-alanyl-gamma-D-glutamyl-meso-2,6-diaminopimeloyl-D-alanyl-D-alanine + ADP + phosphate + H(+) [RHEA:28374]
Member: phospho-N-acetylmuramoyl-pentapeptide-transferase (EC 2.7.8.13). Genes: mraY (CA54_26380, A0A5C6BNP8)
  UDP-N-acetyl-alpha-D-muramoyl-L-alanyl-gamma-D-glutamyl-meso-2,6-diaminopimeloyl-D-alanyl-D-alanine + di-trans,octa-cis-undecaprenyl phosphate = di-trans,octa-cis-undecaprenyl diphospho-N-acetyl-alpha-D-muramoyl-L-alanyl-D-glutamyl-meso-2,6-diaminopimeloyl-D-alanyl-D-alanine + UMP [RHEA:28386]
Member: undecaprenyldiphospho-muramoylpentapeptide beta-N-acetylglucosaminyltransferase (EC 2.4.1.227). Genes: murG (CA54_26400, A0A5C6BP46)
  di-trans,octa-cis-undecaprenyl diphospho-N-acetyl-alpha-D-muramoyl-L-alanyl-D-glutamyl-meso-2,6-diaminopimeloyl-D-alanyl-D-alanine + UDP-N-acetyl-alpha-D-glucosamine = di-trans,octa-cis-undecaprenyl diphospho-[N-acetyl-alpha-D-glucosaminyl-(1->4)]-N-acetyl-alpha-D-muramoyl-L-alanyl-D-glutamyl-meso-2,6-diaminopimeloyl-D-alanyl-D-alanine + UDP + H(+) [RHEA:31227]
Other members. Genes: murJ (CA54_29570, A0A5C6BQ17), ykuD (CA54_17500, A0A5C6BQL2)

Pathway: peptidoglycan biosynthesis (cell wall biogenesis) in Symmachiella macrocystis.
